RNA degradation - Flavobacterium cyclinae
KEGG pathway fcc03018
Organism: Flavobacterium cyclinae (Prokaryotes > Bacteria > Bacteroidota > Flavobacterium)
The steps and any description are KEGG's general ones. This genome's genes are matched to them by orthology.
Class: Genetic Information Processing > Folding, sorting and degradation

The correct processing, quality control and turnover of cellular RNA molecules are critical to many aspects in the expression of genetic information. In eukaryotes, two major pathways of mRNA decay exist and both pathways are initiated by poly(A) shortening of the mRNA. In the 5' to 3' pathway, this is followed by decapping which then permits the 5' to 3' exonucleolytic degradation of transcripts. In the 3' to 5' pathway, the exosome, a large multisubunit complex, plays a key role. The exosome exists in archaeal cells, too. In bacteria, endoribonuclease E, a key enzyme involved in RNA decay and processing, organizes a protein complex called degradosome. RNase E or R interacts with the phosphate-dependent exoribonuclease polynucleotide phosphorylase, DEAD-box helicases, and additional factors in the RNA-degrading complex.

## Genes
* eno (LOS86_11470): phosphopyruvate hydratase [K01689; EC 4.2.1.11]
* LOS86_02775: polyribonucleotide nucleotidyltransferase [K00962; EC 2.7.7.8]
* LOS86_08600: DEAD/DEAH box helicase [K11927; EC 5.6.2.7]
* LOS86_06155: DEAD/DEAH box helicase [K11927; EC 5.6.2.7]
* rnr (LOS86_00250): ribonuclease R [K12573; EC 3.1.13.1]
* LOS86_05110: DEAD/DEAH box helicase [K05592; EC 5.6.2.7]
* recQ (LOS86_10940): DNA helicase RecQ [K03654; EC 5.6.2.4]
* LOS86_04275: RecQ family ATP-dependent DNA helicase [K03654; EC 5.6.2.4]
* rho (LOS86_05350): transcription termination factor Rho [K03628]
* rny (LOS86_04365): ribonuclease Y [K18682; EC 3.1.-.-]
* pfkA (LOS86_06410): 6-phosphofructokinase [K00850; EC 2.7.1.11]
* dnaK (LOS86_05780): molecular chaperone DnaK [K04043]
* groL (LOS86_02850): chaperonin GroEL [K04077; EC 5.6.1.7]
* ppk1 (LOS86_08215): polyphosphate kinase 1 [K00937; EC 2.7.4.1]
